EMBL GEMs Pontibacter lucknowensis DM9: NAD Metabolism
Organism: Pontibacter lucknowensis DM9
5 reactions and 2 genes.
The model file names no subsystems; reactions are grouped by the subsystem or pathway that their identifiers have in BiGG, VMH, KEGG or MetaCyc, so a group may be only a fragment of its pathway.

1. Nicotinamide ribonucleotide phosphohydrolase (NMNHYD), EC 3.1.3.5
   H2O + NMN => Phosphate + N Ribosylnicotinamide C11H15N2O5  (cytosol)
   Genes: WP_076422067.1

2. Purine nucleoside phosphorylase (PNP), EC 2.4.2.1
   Phosphate + N Ribosylnicotinamide C11H15N2O5 <=> H+ + Nicotinamide + Alpha-D-Ribose 1-phosphate  (cytosol)
   Genes: WP_083674159.1

3. Nucleotide phosphatase (NP1), EC 2.4.2.1
   H+ + Nicotinate + Alpha-D-Ribose 1-phosphate => Phosphate + Nicotinate D-ribonucleoside  (cytosol)
   Genes: WP_083674159.1

4. Nicotinate D-ribonucleotide synthase (ATP) (NICRNS), EC 2.7.1.173
   ATP + Nicotinate D-ribonucleoside => ADP + H+ + Nicotinate D-ribonucleotide  (cytosol)
   Genes: WP_076422067.1

5. 5'-nucleotidase (NT5C), EC 3.1.3.5
   H2O + Nicotinate D-ribonucleotide => Phosphate + Nicotinate D-ribonucleoside  (cytosol)
   Genes: WP_076422067.1

Genes: WP_076422067.1, WP_083674159.1